A KEGG organism pathway
Organism: Neodiprion pinetum (white pine sawfly) (Eukaryotes > Animals > Insects > Hymenoptera)
Projected from a reference pathway through KEGG orthologs, so not all of it need apply to this organism.

## Reaction sequence 1
(1) sn-Glycerol 3-phosphate => 1-Acyl-sn-glycerol 3-phosphate. sn-Glycerol 3-phosphate + Acyl-CoA <=> 1-Acyl-sn-glycerol 3-phosphate + CoA (R00851, EC 2.3.1.15). Catalysed by glycerol-3-phosphate O-acyltransferase 1/2: mino (124214093); glycerol-3-phosphate O-acyltransferase 3/4: Gpat4 (124218456).
(2) 1-Acyl-sn-glycerol 3-phosphate => Phosphatidate. Phosphatidate + CoA <=> 1-Acyl-sn-glycerol 3-phosphate + Acyl-CoA (R02241, EC 2.3.1.51). Catalysed by lysophosphatidate acyltransferase: 124214700, Agpat1 (124215533); lysocardiolipin and lysophospholipid acyltransferase: 124215819; lysophospholipid acyltransferase 1/2: oys (124216730); lysophosphatidic acid acyltransferase / lysophosphatidylinositol acyltransferase: 124211234.
(3) Phosphatidate => 1,2-Diacyl-sn-glycerol. Phosphatidate + H2O <=> 1,2-Diacyl-sn-glycerol + Orthophosphate (R02239, EC 3.1.3.4). Catalysed by phospholipid phosphatase: wun (124219600); phosphatidate phosphatase LPIN: Lpin (124210976); diacylglycerol diphosphate phosphatase / phosphatidate phosphatase: 124221697.
(4) 1,2-Diacyl-sn-glycerol => Triacylglycerol. Triacylglycerol + CoA <=> 1,2-Diacyl-sn-glycerol + Acyl-CoA (R02251, EC 2.3.1.20). Catalysed by diacylglycerol O-acyltransferase 1: mdy (124213042).

## Reaction sequence 2
(1) Triacylglycerol => 1,2-Diacyl-sn-glycerol. Triacylglycerol + H2O <=> 1,2-Diacyl-sn-glycerol + Fatty acid (R02250, EC 3.1.1.3). Catalysed by pancreatic triacylglycerol lipase: 124217076.
(2) 1,2-Diacyl-sn-glycerol => 1-Acylglycerol. 1,2-Diacyl-sn-glycerol + H2O <=> 1-Acylglycerol + Fatty acid (R02687, EC 3.1.1.3). Catalysed by pancreatic triacylglycerol lipase: 124217076.
(3) 1-Acylglycerol => Glycerol. 1-Acylglycerol + H2O <=> Glycerol + Fatty acid (R01351, EC 3.1.1.23). Catalysed by abhydrolase domain-containing protein 16A: 124212443.

## Further reactions
* Glycerol => sn-Glycerol 3-phosphate. ATP + Glycerol <=> ADP + sn-Glycerol 3-phosphate (R00847, EC 2.7.1.30). Catalysed by glycerol kinase: 124211956, Gk1 (124213297), 124219399, 124223902.
* 1-Acylglycerol => 1-Acyl-sn-glycerol 3-phosphate. ATP + 1-Acylglycerol <=> ADP + 1-Acyl-sn-glycerol 3-phosphate (R02757, EC 2.7.1.94). Catalysed by acylglycerol kinase: Mulk (124214086).
* 1-Acylglycerol => 1,2-Diacyl-sn-glycerol. Acyl-CoA + 1-Acylglycerol <=> CoA + 1,2-Diacyl-sn-glycerol (R03755, EC 2.3.1.22). Catalysed by 2-acylglycerol O-acyltransferase 1: 124221561.
* 1,2-Diacyl-sn-glycerol => Phosphatidate. ATP + 1,2-Diacyl-sn-glycerol <=> ADP + Phosphatidate (R02240, EC 2.7.1.107). Catalysed by diacylglycerol kinase (ATP): 124210784, Dgk (124211306), Dgkepsilon (124218753), rdgA (124221615).
* 1-Acylglycerol => 1,2-Diacyl-sn-glycerol. 2,3-Dehydroacyl-CoA + 1-Acylglycerol <=> CoA + 1,2-Diacyl-sn-glycerol (R03756, EC 2.3.1.22). Catalysed by 2-acylglycerol O-acyltransferase 1: 124221561.
* Glycerol <=> D-Glyceraldehyde. Glycerol + NAD+ <=> D-Glyceraldehyde + NADH + H+ (R01036, EC 1.1.1.21). Catalysed by aldehyde reductase: 124222362, 124222364, 124222365, 124222367, 124222368.
* D-Glyceraldehyde <=> D-Glycerate. D-Glyceraldehyde + NAD+ + H2O <=> D-Glycerate + NADH + H+ (R01752, EC 1.2.1.3). Catalysed by aldehyde dehydrogenase (NAD+): Aldh (124215247), 124222890; aldehyde dehydrogenase family 7 member A1: Aldh7A1 (124218611).
* D-Glycerate => 2-Phospho-D-glycerate. D-Glycerate + ATP <=> 2-Phospho-D-glycerate + ADP (R08572, EC 2.7.1.165). Catalysed by glycerate 2-kinase: 124217234, 124221516.
* Glycerol <=> D-Glyceraldehyde. Glycerol + NADP+ <=> D-Glyceraldehyde + NADPH + H+ (R01041, EC 1.1.1.2, 1.1.1.21). Catalysed by alcohol dehydrogenase (NADP+): 124216057, 124223945; aldehyde reductase: 124222362, 124222364, 124222365, 124222367, 124222368.

The pathway described above: Glycerolipid metabolism - Neodiprion pinetum (white pine sawfly)
KEGG pathway npt00561
Class: Metabolism > Lipid metabolism

## Modules complete in this genome
* Acylglycerol degradation (M00098)
* Triacylglycerol biosynthesis (M00089)
